Fatty acid degradation in Picrophilus torridus (strain ATCC 700027 / DSM 9790 / JCM 10055 / NBRC 100828)
Subsystem of Path2Models BMID000000141080, a genome-scale metabolic model of Picrophilus torridus (strain ATCC 700027 / DSM 9790 / JCM 10055 / NBRC 100828). It holds 14 reactions and 14 genes.
The model assigns no subsystems; reactions are grouped by the KEGG pathway of their KEGG reaction, so a group may be only a fragment of its pathway. Arrows are two-way because the pipeline did not curate directions.

reaction | equation | compartment | EC | gene rule | PMID
Butanoyl-CoA:oxygen 2-oxidoreductase | H(+) + crotonoyl-CoA(4-) + FADH2 <-> H(+) + butanoyl-CoA + FAD | intracellular | 1.3.3.6, 1.3.8.1, 1.3.8.7, 1.3.99.-, 1.3.99.2, 1.3.99.3 | PTO0830 or PTO1024 | -
butanoyl-CoA:acetyl-CoA C-butanoyltransferase | CoA + 3-oxohexanoyl-CoA <-> acetyl-CoA(4-) + butanoyl-CoA | intracellular | 2.3.1.155, 2.3.1.16, 2.3.1.9 | PTO0383 or PTO1023 or PTO1188 or PTO1505 | -
Acetyl-CoA:acetyl-CoA C-acetyltransferase | CoA + acetoacetyl-CoA(4-) <-> 2 acetyl-CoA(4-) | intracellular | 2.3.1.16, 2.3.1.9 | PTO0383 or PTO1023 or PTO1188 or PTO1505 | -
Hexanoyl-CoA:(acceptor) 2,3-oxidoreductase | H(+) + FADH2 + trans-hex-2-enoyl-CoA <-> H(+) + hexanoyl-CoA + FAD | intracellular | 1.3.3.6, 1.3.8.1, 1.3.8.7, 1.3.8.8, 1.3.99.-, 1.3.99.13, 1.3.99.2, 1.3.99.3 | PTO0830 or PTO1024 | -
Octanoyl-CoA:oxygen 2-oxidoreductase | H(+) + octanoyl-CoA(4-) + FAD <-> H(+) + FADH2 + trans-oct-2-enoyl-CoA | intracellular | 1.3.3.6, 1.3.8.7, 1.3.8.8, 1.3.99.-, 1.3.99.13, 1.3.99.3 | PTO0830 or PTO1024 | -
Decanoyl-CoA:(acceptor) 2,3-oxidoreductase | H(+) + FADH2 + trans-dec-2-enoyl-CoA <-> H(+) + decanoyl-CoA + FAD | intracellular | 1.3.3.6, 1.3.8.7, 1.3.8.8, 1.3.99.-, 1.3.99.13, 1.3.99.3 | PTO0830 or PTO1024 | -
Lauroyl-CoA:(acceptor) 2,3-oxidoreductase | H(+) + lauroyl-CoA(4-) + FAD <-> H(+) + FADH2 + trans-dodec-2-enoyl-CoA(4-) | intracellular | 1.3.3.6, 1.3.8.7, 1.3.8.8, 1.3.99.-, 1.3.99.13, 1.3.99.3 | PTO0830 or PTO1024 | -
Tetradecanoyl-CoA:(acceptor) 2,3-oxidoreductase | H(+) + myristoyl-CoA(4-) + FAD <-> H(+) + FADH2 + trans-tetradec-2-enoyl-CoA | intracellular | 1.3.3.6, 1.3.8.7, 1.3.8.8, 1.3.8.9, 1.3.99.-, 1.3.99.13, 1.3.99.3 | PTO0830 or PTO1024 | -
Fatty acid,reduced-flaboprotein:oxygen oxidoreductase (RH-hydroxylating or -epoxidizing) | 2-hydroxy fatty acid + H2O + an oxidized flavoprotein <-> a reduced flavoprotein + dioxygen + fatty acid anion | intracellular | 1.14.14.1 | PTO0085 or PTO1399 | -
Aldehyde:NAD+ oxidoreductase | H2O + aldehyde + NAD(+) <-> 2 H(+) + NADH(2-) + fatty acid anion | intracellular | 1.2.1.3, 1.2.1.5 | PTO0225 | -
primary_alcohol:NAD+ oxidoreductase | H(+) + NADH(2-) + aldehyde <-> NAD(+) + a primary alcohol | intracellular | 1.1.1.1, 1.1.1.71 | PTO0757 or PTO0846 or PTO1249 | -
(S)-3-Hydroxybutanoyl-CoA:NAD+ oxidoreductase | H(+) + NADH(2-) + acetoacetyl-CoA(4-) <-> (S)-3-hydroxybutanoyl-CoA(4-) + NAD(+) | intracellular | 1.1.1.157, 1.1.1.211, 1.1.1.35 | PTO1504 or PTO1021 | -
(S)-3-Hydroxybutanoyl-CoA hydro-lyase | H2O + crotonoyl-CoA(4-) <-> (S)-3-hydroxybutanoyl-CoA(4-) | intracellular | 4.2.1.-, 4.2.1.116, 4.2.1.17, 4.2.1.55 | PTO1021 | -
Palmitoyl-CoA:oxygen 2-oxidoreductase | H(+) + palmitoyl-CoA + FAD <-> H(+) + FADH2 + (E)-hexadec-2-enoyl-CoA | intracellular | 1.3.3.6, 1.3.8.7, 1.3.8.8, 1.3.8.9, 1.3.99.-, 1.3.99.13, 1.3.99.3 | PTO0830 or PTO1024 | -

Genes: PTO0830, PTO1024, PTO0383, PTO1023, PTO1188, PTO1505, PTO0757, PTO0846, PTO1249, PTO0225, PTO0085, PTO1399, PTO1504, PTO1021